Organism: Neomonachus schauinslandi. Proteins placed by automatic annotation (unreviewed entries).

Sub-pathway: UDP-alpha-D-glucuronate from UDP-alpha-D-glucose
Step 1 of 1: UDP-glucose 6-dehydrogenase (EC 1.1.1.22). Genes: UGDH (A0A2Y9I6Q0)
  UDP-alpha-D-glucose + 2 NAD(+) + H2O = UDP-alpha-D-glucuronate + 2 NADH + 3 H(+) [RHEA:23596]

Pathway: UDP-alpha-D-glucuronate biosynthesis (nucleotide-sugar biosynthesis) in Neomonachus schauinslandi.
